One subsystem of EMBL GEMs Hyalangium minutum DSM 14724, a genome-scale metabolic model of Hyalangium minutum DSM 14724: 5 reactions and 6 genes.
The model file names no subsystems; reactions are grouped by the subsystem or pathway that their identifiers have in BiGG, VMH, KEGG or MetaCyc, so a group may be only a fragment of its pathway.

reaction | equation | compartment | EC | gene rule | PMID
DCMP deaminase | DCMP + H+ + H2O ⇌ DUMP + Ammonium | cytosol | 3.5.4.12 | WP_044189754.1 or WP_044195528.1 or WP_075305938.1 | -
Pyrimidine-nucleoside phosphorylase (cytosine) | Cytosine + Alpha-D-Ribose 1-phosphate → Cytidine + Phosphate | cytosol | 2.4.2.2 | WP_044196060.1 | -
ITP:cytidine 5'-phosphotransferase | Cytidine + ITP → CMP + H+ + IDP | cytosol | 2.7.1.48 | WP_044191984.1 | -
Pyruvate kinase(5) | H+ + IDP + Phosphoenolpyruvate → ITP + Pyruvate | cytosol | 2.7.1.40 | WP_044199167.1 | -
Uridine kinase (ITP:Uridine) | ITP + Uridine → H+ + IDP + UMP | cytosol | 2.7.1.48 | WP_044191984.1 | -

Subsystem: Pyrimidine metabolism